Base excision repair - Stenotrophomonas sp. KCTC 12332
KEGG pathway stek03410
Organism: Stenotrophomonas sp. KCTC 12332 (Prokaryotes > Bacteria > other Gammaproteobacteria > Stenotrophomonas)
Projected from a reference pathway through KEGG orthologs, so not all of it need apply to this organism.
Class: Genetic Information Processing > Replication and repair

Base excision repair (BER) is the predominant DNA damage repair pathway for the processing of small base lesions, derived from oxidation and alkylation damages. BER is normally defined as DNA repair initiated by lesion-specific DNA glycosylases and completed by either of the two sub-pathways: short-patch BER where only one nucleotide is replaced and long-patch BER where 2-13 nucleotides are replaced. Each sub-pathway of BER relies on the formation of protein complexes that assemble at the site of the DNA lesion and facilitate repair in a coordinated fashion. This process of complex formation appears to provide an increase in specificity and efficiency to the BER pathway, thereby facilitating the maintenance of genome integrity by preventing the accumulation of highly toxic repair intermediates.

Genes
- AXG53_03035: endonuclease III [K10773; EC 3.2.2.-, 4.2.99.18]
- AXG53_07650: uracil-DNA glycosylase [K03648; EC 3.2.2.27]
- AXG53_01900: A/G-specific adenine glycosylase [K03575; EC 3.2.2.31]
- AXG53_00425: 3-methyladenine DNA glycosylase [K03652; EC 3.2.2.21]
- AXG53_17535: 5-hydroxymethyluracil DNA glycosylase [K10563; EC 3.2.2.23, 4.2.99.18]
- AXG53_03900: DNA-3-methyladenine glycosylase [K01247; EC 3.2.2.21]
- AXG53_03530: DNA methylase [K13529; EC 3.2.2.21]
- AXG53_12445: DNA-3-methyladenine glycosylase [K01246; EC 3.2.2.20]
- AXG53_07865: DNA-(apurinic or apyrimidinic site) lyase [K01142; EC 3.1.11.2]
- AXG53_17215: exodeoxyribonuclease III [K01142; EC 3.1.11.2]
- AXG53_17070: DNA polymerase I [K02335; EC 2.7.7.7]
- AXG53_09075: single-stranded-DNA-specific exonuclease RecJ [K07462; EC 3.1.-.-]
- AXG53_01220: DNA ligase (NAD(+)) LigA [K01972; EC 6.5.1.2]
- AXG53_06785: DNA-deoxyinosine glycosylase
